Urea cycle in Porphyromonas endodontalis ATCC 35406
Subsystem of AGORA2 Porphyromonas endodontalis ATCC 35406, a genome-scale metabolic model of Porphyromonas endodontalis ATCC 35406, version 2.01. It holds 3 reactions and 1 gene.
Reactions are grouped by the subsystem they have in other AGORA2 strains.

reaction | equation | compartment | EC | gene rule | PMID
L-Glutamate 5-Semialdehyde Dehydratase (Spontaneous) | L-Glutamate 5-semialdehyde => 1-Pyrroline-5-carboxylate + Water + proton | cytoplasm | - | - | -
ornithine carbamoyltransferase | Carbamoyl phosphate + Ornithine <=> L-citrulline + proton + hydrogenphosphate | cytoplasm | 2.1.3.3 | - | -
2-Oxoglutaramate Amidohydrolase | 2-oxoglutaramate + Water => 2-Oxoglutarate + Ammonium | cytoplasm | 3.5.1.111, 3.5.1.3 | g.2242.peg.13 | -